Organism: Nakamurella alba. Proteins placed by automatic annotation (unreviewed entries).

Sub-pathway: UDP-alpha-D-glucuronate from UDP-alpha-D-glucose
Step 1 of 1: UDP-glucose 6-dehydrogenase (EC 1.1.1.22). Genes: GIS00_02105 (A0A7K1FF65), GIS00_17150 (A0A7K1FQZ3)
  UDP-alpha-D-glucose + 2 NAD(+) + H2O = UDP-alpha-D-glucuronate + 2 NADH + 3 H(+) [RHEA:23596]

Pathway: UDP-alpha-D-glucuronate biosynthesis (nucleotide-sugar biosynthesis) in Nakamurella alba.
